L-leucine biosynthesis in Thermonema lapsum

Class: Amino-acid biosynthesis. Proteins placed by automatic annotation (unreviewed entries).

Sub-pathway: L-leucine from 3-methyl-2-oxobutanoate
Step 4 of 4: branched-chain-amino-acid transaminase (EC 2.6.1.42). Genes: FHS56_002039 (A0A846MSC7)
  L-leucine + 2-oxoglutarate = 4-methyl-2-oxopentanoate + L-glutamate [RHEA:18321]
  L-valine + 2-oxoglutarate = 3-methyl-2-oxobutanoate + L-glutamate [RHEA:24813]
  L-isoleucine + 2-oxoglutarate = (S)-3-methyl-2-oxopentanoate + L-glutamate [RHEA:24801]
